# Protein translocation > mitochondrion > inner mitochondrion membrane TIM translocation system > component Tim17

Organism: Brassica rapa
Source: MapMan bin assignment (PLAZA 5.0)

Genes assigned to this bin (6):
BraA05t19822Z, BraA03t11305Z, BraA08t34877Z, BraA08t34875Z, BraA08t34876Z, BraA03t09847Z

Identifier: 23.2.3.4
Parent bin: Protein translocation > mitochondrion > inner mitochondrion membrane TIM translocation system
